Organism: Galdieria sulphuraria
Source: MapMan bin assignment (Mercator4 X4, Ensembl Plants 39)

Genes assigned to this bin (3):
- Gasu_60290 (wee1-like protein kinase)
- Gasu_03000 (wee1-like protein kinase)
- Gasu_13270 (Wee1-like protein kinase putative tyrosine kinase Wee1)

MapMan bin: Protein modification > phosphorylation > WEE kinase
Identifier: 18.8.21
Parent bin: Protein modification > phosphorylation
